# Predicted complex ASIC2-BZW1-BZW2-CIP2A and others
Organism: Homo sapiens
Complex Portal accession: CPX-25460

Components:
GYPB (Glycophorin-B, UniProt P06028)
SPN (Leukosialin, UniProt P16150)
PTAFR (Platelet-activating factor receptor, UniProt P25105)
EIF2B2 (Translation initiation factor eIF2B subunit beta, UniProt P49770)
EIF2B5 (Translation initiation factor eIF2B subunit epsilon, UniProt Q13144)
EIF2B1 (Translation initiation factor eIF2B subunit alpha, UniProt Q14232)
ASIC2 (Acid-sensing ion channel 2, UniProt Q16515)
BZW1 (eIF5-mimic protein 2, UniProt Q7L1Q6)
MAVS (Mitochondrial antiviral-signaling protein, UniProt Q7Z434)
CIP2A (Protein CIP2A, UniProt Q8TCG1)
IPO9 (Importin-9, UniProt Q96P70)
SEC62 (Translocation protein SEC62, UniProt Q99442)
EIF2B3 (Translation initiation factor eIF2B subunit gamma, UniProt Q9NR50)
EIF2B4 (Translation initiation factor eIF2B subunit delta, UniProt Q9UI10)
EXOG (Nuclease EXOG, mitochondrial, UniProt Q9Y2C4)
BZW2 (eIF5-mimic protein 1, UniProt Q9Y6E2)

hu.MAP: huMAP3_10530.1
Evidence: machine learning method evidence used in automatic assertion (ECO:0008004)